Hydrogen sulfide biosynthesis in Sinimarinibacterium flocculans

Class: Sulfur metabolism. Proteins placed by automatic annotation (unreviewed entries).

Sub-pathway: sulfite from sulfate
Step 1 of 3: sulfate adenylyltransferase (EC 2.7.7.4). Genes: sat (C8D93_1164, A0A318DZJ2)
  sulfate + ATP + H(+) = adenosine 5'-phosphosulfate + diphosphate [RHEA:18133]
Step 2 of 3: adenylyl-sulfate kinase (EC 2.7.1.25). Genes: cysC (C8D93_11435, A0A318E594)
  adenosine 5'-phosphosulfate + ATP = 3'-phosphoadenylyl sulfate + ADP + H(+) [RHEA:24152]
